Urea cycle in Athene cunicularia

Class: Nitrogen metabolism. Proteins placed by automatic annotation (unreviewed entries).

Sub-pathway: (N(omega)-L-arginino)succinate from L-aspartate and L-citrulline
Step 1 of 1: argininosuccinate synthase (EC 6.3.4.5). Genes: ASS1 (A0A663N475)
  L-citrulline + L-aspartate + ATP = 2-(N(omega)-L-arginino)succinate + AMP + diphosphate + H(+) [RHEA:10932]

Sub-pathway: L-ornithine and urea from L-arginine
Step 1 of 1: arginase (EC 3.5.3.1). Genes: ARG2 (A0A663MQ12)
  L-arginine + H2O = urea + L-ornithine [RHEA:20569]

Not placed at a step:
Other members. Genes: OTC (A0A663MEV9)
